L-serine biosynthesis in Caballeronia telluris

Class: Amino-acid biosynthesis. Proteins placed by automatic annotation (unreviewed entries).

Sub-pathway: L-serine from 3-phospho-D-glycerate
Step 2 of 3: phosphoserine transaminase (EC 2.6.1.52). Genes: serC (AWB66_04871, A0A158JZI8)
  O-phospho-L-serine + 2-oxoglutarate = 3-phosphooxypyruvate + L-glutamate [RHEA:14329]
  4-(phosphooxy)-L-threonine + 2-oxoglutarate = (R)-3-hydroxy-2-oxo-4-phosphooxybutanoate + L-glutamate [RHEA:16573]
Step 3 of 3: phosphoserine phosphatase (EC 3.1.3.3). Genes: AWB66_02297 (A0A158HFT7)
  O-phospho-L-serine + H2O = L-serine + phosphate [RHEA:21208]
  O-phospho-D-serine + H2O = D-serine + phosphate [RHEA:24873]
